A KEGG organism pathway
Organism: Candidatus Thioglobus sp. NP1 (Prokaryotes > Bacteria > other Gammaproteobacteria > Thioglobus)
The steps and any description are KEGG's general ones. This genome's genes are matched to them by orthology.

Genes
  CRN91_07560: D-alanine--D-alanine ligase [K01921; EC 6.3.2.4]
  alr (CRN91_05780): alanine racemase [K01775; EC 5.1.1.1]
  CRN91_00220: alginate biosynthesis protein [K01929; EC 6.3.2.10]
  CRN91_03850: phospho-N-acetylmuramoyl-pentapeptide-transferase [K01000; EC 2.7.8.13]
  murG (CRN91_06285): undecaprenyldiphospho-muramoylpentapeptide beta-N-acetylglucosaminyltransferase [K02563; EC 2.4.1.227]

Name of this pathway: Vancomycin resistance - Candidatus Thioglobus sp. NP1
KEGG pathway thin01502
Class: Human Diseases > Drug resistance: antimicrobial

Vancomycin (VCM) is a glycopeptide antibiotic agent that inhibits the synthesis of peptidolgycan in the production of bacterial cell walls. It is active in most Gram-positive bacteria and acts by binding to the D-Ala-D-Ala C-terminus of pentapeptide, thus blocking the addition of subunits to the peptidoglycan backbone. The resistance to VCM was first described among enterococci in the late 1980s in Europe. Subsequently, vancomycin-resistant enteococci (VRE) have been observed in many countries. The genes encoding resistance are carried on plasmids that can tranfer themselves from cell to cell and on tranponsons that can jump from plamids to the chromosome. Up to now, at least six resistance operon types are characterized, namely VanA, VanB, VanC, VanD, VanE and VanG. The VanA and VanB operons are detected on plasmids or in the chromosome, whereas the rest are found in the chromosome. In addition, Streptomyces, which is non-pathogenic, non-glycopeptide-producing actinomycete, also shows high-level resistance to VCM. In Streptomyces, novel genes (vanK and vanJ) are characterized with no counterparts found in the resistance clusters of pathogenic bacteria. The expression of vancomycin resistance pathway is induced by the VanS-VanR two component system, and D-Ala-D-Lac or D-Ala-D-Ser dipsipeptides are formed in place of D-Ala-D-Ala dipeptide. Thus, VCM cannot bind to pentadepsipeptide[D-Lac] or pentadepsipeptide[D-Ser]. The D-Ala-D-Lac variation shows high levels of resistance to VCM, especially in VanA type, wheras the D-Ala-D-Ser variation shows low levels of resistance. The modified pepidoglycan can interact with cross-linking enzymes (PBPs), thus cell wall is successfully formed.
